Protoporphyrin-IX biosynthesis in Columbina picui

Class: Porphyrin-containing compound metabolism. Proteins placed by automatic annotation (unreviewed entries).

Sub-pathway: 5-aminolevulinate from glycine
Step 1 of 1: 5-aminolevulinate synthase (EC 2.3.1.37). Genes: Alas1 (COLPIC_R01338, A0A7K4S923)
  succinyl-CoA + glycine + H(+) = 5-aminolevulinate + CO2 + CoA [RHEA:12921]

Sub-pathway: coproporphyrinogen-III from 5-aminolevulinate
Step 1 of 4: porphobilinogen synthase (EC 4.2.1.24). Genes: Alad (COLPIC_R07816, A0A7K4SEZ4)
  2 5-aminolevulinate = porphobilinogen + 2 H2O + H(+) [RHEA:24064]
Step 2 of 4: hydroxymethylbilane synthase (EC 2.5.1.61). Genes: Hmbs (COLPIC_R02888, A0A7K4S1H7)
  4 porphobilinogen + H2O = hydroxymethylbilane + 4 NH4(+) [RHEA:13185]
Step 3 of 4: uroporphyrinogen-III synthase (EC 4.2.1.75). Genes: Uros (COLPIC_R12991, A0A7K4RYN8)
  hydroxymethylbilane = uroporphyrinogen III + H2O [RHEA:18965]
Step 4 of 4: uroporphyrinogen decarboxylase (EC 4.1.1.37). Genes: Urod (COLPIC_R08009, A0A7K4S857)
  uroporphyrinogen III + 4 H(+) = coproporphyrinogen III + 4 CO2 [RHEA:19865]
  uroporphyrinogen I + 4 H(+) = coproporphyrinogen I + 4 CO2 [RHEA:31239]

Sub-pathway: protoporphyrinogen-IX from coproporphyrinogen-III (O2 route)
Step 1 of 1: coproporphyrinogen oxidase (EC 1.3.3.3). Genes: Cpox (COLPIC_R01788, A0A7K4RN06)
  coproporphyrinogen III + O2 + 2 H(+) = protoporphyrinogen IX + 2 CO2 + 2 H2O [RHEA:18257]
